XMP biosynthesis via de novo pathway in Corynebacterium poyangense

Class: Purine metabolism. Proteins placed by automatic annotation (unreviewed entries).

Sub-pathway: XMP from IMP
Step 1 of 1: IMP dehydrogenase (EC 1.1.1.205). Genes: guaB (GP475_02760, A0A7H0SMA8)
  IMP + NAD(+) + H2O = XMP + NADH + H(+) [RHEA:11708]
